Methylglyoxal degradation in Thalassovita gelatinovora

Class: Secondary metabolite metabolism. Proteins placed by automatic annotation (unreviewed entries).

Sub-pathway: (R)-lactate from methylglyoxal
Step 2 of 2: hydroxyacylglutathione hydrolase (EC 3.1.2.6). Genes: gloB (TG4357_01288, A0A0P1F8N2)
  an S-(2-hydroxyacyl)glutathione + H2O = a 2-hydroxy carboxylate + glutathione + H(+) [RHEA:21864]
